Organism: Acinetobacter wuhouensis. Proteins placed by automatic annotation (unreviewed entries).

Sub-pathway: 3-deoxy-D-manno-octulosonate from D-ribulose 5-phosphate
Step 2 of 3: 3-deoxy-8-phosphooctulonate synthase (EC 2.5.1.55). Genes: kdsA (EXU28_04445, A0A385C4Q4)
  D-arabinose 5-phosphate + phosphoenolpyruvate + H2O = 3-deoxy-alpha-D-manno-2-octulosonate-8-phosphate + phosphate [RHEA:14053]

Pathway: 3-deoxy-D-manno-octulosonate biosynthesis (carbohydrate biosynthesis) in Acinetobacter wuhouensis.
